# LOC100193715
Organism: Zea mays

Receptors in cell-cell communication lists:
A0A3L6DCB3: listed by PlantPhoneDB; from orthologs
A0A3L6DIG4: listed by PlantPhoneDB; from orthologs
A0A3L6FSD5: listed by PlantPhoneDB; from orthologs
LOC103639167: listed by PlantPhoneDB; from orthologs
LOC103645929: listed by PlantPhoneDB; from orthologs